Organism: Psilocybe cf. subviscida. Proteins placed by automatic annotation (unreviewed entries).

Other members. Genes: D9619_009679 (A0A8H5F6B2)

Pathway: L-alanine degradation via transaminase pathway (amino-acid degradation) in Psilocybe cf. subviscida.
